Path2Models BMID000000141000: Histidine metabolism
Organism: Ostreococcus lucimarinus (strain CCE9901)
11 reactions and 13 genes.
The model assigns no subsystems; reactions are grouped by the KEGG pathway of their KEGG reaction, so a group may be only a fragment of its pathway. Arrows are two-way because the pipeline did not curate directions.

1. 1-(5-phospho-D-ribosyl)-ATP:diphosphate phospho-alpha-D-ribosyl-transferase (MNXR55088_i), EC 2.4.2.17
   ATP + 5-phosphoribosyl diphosphate <-> diphosphate(3-) + 1-(5-phospho-D-ribosyl)-ATP  (intracellular)
   Genes: OSTLU_28808

2. Phosphoribosyl-ATP pyrophosphohydrolase (MNXR4426_i), EC 3.6.1.31
   H(+) + diphosphate(3-) + 1-(5-phosphoribosyl)-5'-AMP <-> 1-(5-phospho-D-ribosyl)-ATP + H2O  (intracellular)
   Genes: OSTLU_31034

3. 5-Amino-2-oxopentanoate:2-oxoglutarate aminotransferase (MNXR31722_i), EC 2.6.1.9
   3-(imidazol-4-yl)-2-oxopropyl phosphate(2-) + L-glutamate <-> L-histidinol phosphate(1-) + 2-oxoglutarate  (intracellular)
   Genes: His8

4. D-erythro-1-(Imidazol-4-yl)glycerol 3-phosphate hydro-lyase (MNXR3090_i), EC 4.2.1.19
   3-(imidazol-4-yl)-2-oxopropyl phosphate(2-) + H2O <-> D-erythro-1-(imidazol-4-yl)glycerol 3-phosphate(2-)  (intracellular)
   Genes: OSTLU_38080

5. R04558 (MNXR31741_i), EC 2.4.2.-, 4.1.3.-
   H(+) + D-erythro-1-(imidazol-4-yl)glycerol 3-phosphate(2-) + 5-amino-1-(5-phospho-D-ribosyl)imidazole-4-carboxamide(2-) + L-glutamate <-> 5-[(5-phospho-1-deoxy-D-ribulos-1-ylimino)methylamino]-1-(5-phospho-D-ribosyl)imidazole-4-carboxamide + L-glutamine zwitterion  (intracellular)
   Genes: OSTLU_26336

6. N-(5'-Phospho-D-ribosylformimino)-5-amino-1- (5''-phospho-D-ribosyl)-4-imidazolecarboxamide ketol-isomerase (MNXR4439_i), EC 5.3.1.16
   1-(5-phospho-D-ribosyl)-5-[(5-phospho-D-ribosylamino)methylideneamino]imidazole-4-carboxamide(4-) <-> 5-[(5-phospho-1-deoxy-D-ribulos-1-ylimino)methylamino]-1-(5-phospho-D-ribosyl)imidazole-4-carboxamide  (intracellular)
   Genes: OSTLU_35464

7. 1-(5-phospho-D-ribosyl)-AMP 1,6-hydrolase (MNXR4424_i), EC 3.5.4.19
   1-(5-phospho-D-ribosyl)-5-[(5-phospho-D-ribosylamino)methylideneamino]imidazole-4-carboxamide(4-) <-> 1-(5-phosphoribosyl)-5'-AMP + H2O  (intracellular)
   Genes: OSTLU_31034

8. S-adenosyl-L-methionine:L-histidine N-methyltransferase (MNXR790_i), EC 2.1.1.-
   H(+) + S-adenosyl-L-homocysteine + N(pros)-methyl-L-histidine <-> L-histidine zwitterion + S-adenosyl-L-methionine  (intracellular)
   Genes: OSTLU_24318 or OSTLU_39526 or OSTLU_5006 or OSTLU_50535 or OSTLU_86989

9. L-histidinal:NAD+ oxidoreductase (MNXR59227_i), EC 1.1.1.23
   H2O + L-histidinal + NAD(+) <-> 2 H(+) + NADH(2-) + L-histidine zwitterion  (intracellular)
   Genes: OSTLU_13980

10. Imidazole acetaldehyde:NAD+ oxidoreductase (MNXR3098_i), EC 1.2.1.3
   2 H(+) + NADH(2-) + imidazole-4-acetate <-> imidazole-4-acetaldehyde + H2O + NAD(+)  (intracellular)
   Genes: OSTLU_13873

11. L-Histidinol:NAD+ oxidoreductase (MNXR58251_i), EC 1.1.1.23
   H(+) + NADH(2-) + L-histidinal <-> L-histidinol(1+) + NAD(+)  (intracellular)
   Genes: OSTLU_13980